# Vancomycin resistance - Spongiibacter taiwanensis
KEGG pathway staw01502
Organism: Spongiibacter taiwanensis (Prokaryotes > Bacteria > other Gammaproteobacteria > Spongiibacter)
Derived from the reference map by orthology, which does not show that the pathway is active here.
Only part of this genome's gene assignments is listed here.
Class: Human Diseases > Drug resistance: antimicrobial

Genes
mraY (NCG89_05740): phospho-N-acetylmuramoyl-pentapeptide-transferase [K01000; EC 2.7.8.13]
alr (NCG89_01500): alanine racemase [K01775; EC 5.1.1.1]
NCG89_05715: D-alanine--D-alanine ligase [K01921; EC 6.3.2.4]
NCG89_05745: UDP-N-acetylmuramoyl-tripeptide--D-alanyl-D-alanine ligase [K01929; EC 6.3.2.10]
murG (NCG89_05725): undecaprenyldiphospho-muramoylpentapeptide beta-N-acetylglucosaminyltransferase [K02563; EC 2.4.1.227]
